Peptidoglycan biosynthesis in Selenihalanaerobacter shriftii

Class: Cell wall biogenesis. Proteins placed by automatic annotation (unreviewed entries).

Member: D-alanine--D-alanine ligase (EC 6.3.2.4). Genes: ddl (SAMN02745118_00522, A0A1T4JZL0)
  2 D-alanine + ATP = D-alanyl-D-alanine + ADP + phosphate + H(+) [RHEA:11224]
Member: UDP-N-acetylmuramate dehydrogenase (EC 1.3.1.98). Genes: murB (SAMN02745118_00520, A0A1T4JZI2)
  UDP-N-acetyl-alpha-D-muramate + NADP(+) = UDP-N-acetyl-3-O-(1-carboxyvinyl)-alpha-D-glucosamine + NADPH + H(+) [RHEA:12248]
Member: glutamate racemase (EC 5.1.1.3). Genes: murI (SAMN02745118_02654, A0A1T4QQF0)
  L-glutamate = D-glutamate [RHEA:12813]
Member: UDP-N-acetylmuramoyl-L-alanine--D-glutamate ligase (EC 6.3.2.9). Genes: murD (SAMN02745118_00516, A0A1T4JZD5)
  UDP-N-acetyl-alpha-D-muramoyl-L-alanine + D-glutamate + ATP = UDP-N-acetyl-alpha-D-muramoyl-L-alanyl-D-glutamate + ADP + phosphate + H(+) [RHEA:16429]
Member: UDP-N-acetylglucosamine 1-carboxyvinyltransferase (EC 2.5.1.7). Genes: murA (SAMN02745118_00521, A0A1T4JZJ3), murA (SAMN02745118_00964, A0A1T4KZL9)
  phosphoenolpyruvate + UDP-N-acetyl-alpha-D-glucosamine = UDP-N-acetyl-3-O-(1-carboxyvinyl)-alpha-D-glucosamine + phosphate [RHEA:18681]
Member: UDP-N-acetylmuramate--L-alanine ligase (EC 6.3.2.8). Genes: murC (SAMN02745118_00519, A0A1T4JZM8)
  UDP-N-acetyl-alpha-D-muramate + L-alanine + ATP = UDP-N-acetyl-alpha-D-muramoyl-L-alanine + ADP + phosphate + H(+) [RHEA:23372]
Member: UDP-N-acetylmuramoyl-L-alanyl-D-glutamate--2,6-diaminopimelate ligase (EC 6.3.2.13). Genes: murE (SAMN02745118_00513, A0A1T4JZB3)
  UDP-N-acetyl-alpha-D-muramoyl-L-alanyl-D-glutamate + meso-2,6-diaminopimelate + ATP = UDP-N-acetyl-alpha-D-muramoyl-L-alanyl-gamma-D-glutamyl-meso-2,6-diaminopimelate + ADP + phosphate + H(+) [RHEA:23676]
Member: peptidoglycan glycosyltransferase (EC 2.4.99.28). Genes: rodA (SAMN02745118_02237, A0A1T4PNQ3), SAMN02745118_02612 (A0A1T4QLZ6)
  [GlcNAc-(1->4)-Mur2Ac(oyl-L-Ala-gamma-D-Glu-L-Lys-D-Ala-D-Ala)](n)-di-trans,octa-cis-undecaprenyl diphosphate + beta-D-GlcNAc-(1->4)-Mur2Ac(oyl-L-Ala-gamma-D-Glu-L-Lys-D-Ala-D-Ala)-di-trans,octa-cis-undecaprenyl diphosphate = [GlcNAc-(1->4)-Mur2Ac(oyl-L-Ala-gamma-D-Glu-L-Lys-D-Ala-D-Ala)](n+1)-di-trans,octa-cis-undecaprenyl diphosphate + di-trans,octa-cis-undecaprenyl diphosphate + H(+) [RHEA:23708]
Member: UDP-N-acetylmuramoyl-tripeptide--D-alanyl-D-alanine ligase (EC 6.3.2.10). Genes: murF (SAMN02745118_00514, A0A1T4JZ14)
  D-alanyl-D-alanine + UDP-N-acetyl-alpha-D-muramoyl-L-alanyl-gamma-D-glutamyl-meso-2,6-diaminopimelate + ATP = UDP-N-acetyl-alpha-D-muramoyl-L-alanyl-gamma-D-glutamyl-meso-2,6-diaminopimeloyl-D-alanyl-D-alanine + ADP + phosphate + H(+) [RHEA:28374]
Member: phospho-N-acetylmuramoyl-pentapeptide-transferase (EC 2.7.8.13). Genes: mraY (SAMN02745118_00515, A0A1T4JZE3)
  UDP-N-acetyl-alpha-D-muramoyl-L-alanyl-gamma-D-glutamyl-meso-2,6-diaminopimeloyl-D-alanyl-D-alanine + di-trans,octa-cis-undecaprenyl phosphate = di-trans,octa-cis-undecaprenyl diphospho-N-acetyl-alpha-D-muramoyl-L-alanyl-D-glutamyl-meso-2,6-diaminopimeloyl-D-alanyl-D-alanine + UMP [RHEA:28386]
Member: undecaprenyldiphospho-muramoylpentapeptide beta-N-acetylglucosaminyltransferase (EC 2.4.1.227). Genes: murG (SAMN02745118_00518, A0A1T4JZU6)
  di-trans,octa-cis-undecaprenyl diphospho-N-acetyl-alpha-D-muramoyl-L-alanyl-D-glutamyl-meso-2,6-diaminopimeloyl-D-alanyl-D-alanine + UDP-N-acetyl-alpha-D-glucosamine = di-trans,octa-cis-undecaprenyl diphospho-[N-acetyl-alpha-D-glucosaminyl-(1->4)]-N-acetyl-alpha-D-muramoyl-L-alanyl-D-glutamyl-meso-2,6-diaminopimeloyl-D-alanyl-D-alanine + UDP + H(+) [RHEA:31227]
Other members. Genes: SAMN02745118_01097 (A0A1T4LEE5), SAMN02745118_01131 (A0A1T4LGK5), SAMN02745118_01211 (A0A1T4LQX7), SAMN02745118_01346 (A0A1T4M5F8), SAMN02745118_01377 (A0A1T4M8F6), SAMN02745118_01686 (A0A1T4N4D1), SAMN02745118_01708 (A0A1T4N644)
